A KEGG organism pathway
Organism: Selenomonas sp. oral taxon 920 (Prokaryotes > Bacteria > other Bacillota > Selenomonas)
Genes are placed on KEGG's reference pathway by orthology. The organism may not use every step.

## Reactions
- di-trans,poly-cis-Undecaprenyl diphosphate => di-trans,poly-cis-Undecaprenyl phosphate. di-trans,poly-cis-Undecaprenyl diphosphate + H2O <=> di-trans,poly-cis-Undecaprenyl phosphate + Orthophosphate (R05627, EC 3.6.1.27). Catalysed by undecaprenyl-diphosphatase: BCS37_06005.
- UDP-N-acetyl-D-glucosamine + di-trans,poly-cis-Undecaprenyl phosphate => N-Acetyl-alpha-D-glucosaminyl-diphospho-ditrans,octacis-undecaprenol. UDP-N-acetyl-D-glucosamine + di-trans,poly-cis-Undecaprenyl phosphate <=> N-Acetyl-alpha-D-glucosaminyl-diphospho-ditrans,octacis-undecaprenol + UMP (R12859, EC 2.7.8.33). Catalysed by UDP-GlcNAc:undecaprenyl-phosphate/decaprenyl-phosphate GlcNAc-1-phosphate transferase: BCS37_09465.
- N-Acetyl-alpha-D-glucosaminyl-diphospho-ditrans,octacis-undecaprenol + UDP-N-acetyl-D-mannosamine => N-Acetyl-beta-D-mannosaminyl-(1->4)-N-acetyl-alpha-D-glucosaminyl-diphospho-ditrans,octacis-undecaprenol. UDP-N-acetyl-D-mannosamine + N-Acetyl-alpha-D-glucosaminyl-diphospho-ditrans,octacis-undecaprenol <=> N-Acetyl-beta-D-mannosaminyl-(1->4)-N-acetyl-alpha-D-glucosaminyl-diphospho-ditrans,octacis-undecaprenol + UDP (R06129, EC 2.4.1.187). Catalysed by N-acetylglucosaminyldiphosphoundecaprenol N-acetyl-beta-D-mannosaminyltransferase: BCS37_04290.
- UDP-D-glucose + 1,2-Diacyl-sn-glycerol => beta-Glc-DAG. UDP-D-glucose + 1,2-Diacyl-sn-glycerol <=> UDP + beta-Glc-DAG (R12898, EC 2.4.1.315). Catalysed by processive 1,2-diacylglycerol beta-glucosyltransferase: BCS37_04150.
- UDP-D-glucose + beta-Glc-DAG => Glc2-DAG. UDP-D-glucose + beta-Glc-DAG <=> UDP + Glc2-DAG (R12899, EC 2.4.1.315). Catalysed by processive 1,2-diacylglycerol beta-glucosyltransferase: BCS37_04150.

## Other genes on the map
- BCS37_05485: LytR family transcriptional regulator [K01005; EC 2.7.8.-]
- BCS37_05950: LytR family transcriptional regulator [K01005; EC 2.7.8.-]
- BCS37_11270: transcriptional regulator [K01005; EC 2.7.8.-]

This pathway is Teichoic acid biosynthesis - Selenomonas sp. oral taxon 920.
KEGG pathway selt00552
Class: Metabolism > Glycan biosynthesis and metabolism

Teichoic acids (TAs) are a class of cell surface glycopolymers found in the cell wall of Gram-positive bacteria. They are anionic polymers consisting of glycerol phosphate (GroP) or ribitol phosphate (RboP) repeat units linked by phosphodiester bonds. There are two types of teichoic acids: wall teichoic acid (WTA), which is attached to peptidoglycan by a disaccharide linkage unit, and lipoteichoic acid (LTA), which is attached to the plasma membrane by the Glc-DAG anchor. The repat units of both WTA and LTA may further be modified by glycosyl residues and/or D-alanine esters, generating structural variations.
